A KEGG organism pathway
Organism: Bombus bifarius (two-form bumblebee) (Eukaryotes > Animals > Insects > Hymenoptera)
Projected from a reference pathway through KEGG orthologs, so not all of it need apply to this organism.

Interactions and regulation (reference wiring, genes placed by orthology)
  Key: -> activation, -| inhibition, => induced expression, =| repressed expression, --- binding, -+- dissociation, ..> indirect effect, -/- lost interaction, ... state change.
  babo -> Smox
  ADP -> Lkb1
  Lkb1 -> AMPKalpha/alc/SNF4Agamma; foxo (phosphorylation)
  AMPKalpha/alc/SNF4Agamma -> foxo (phosphorylation)
  AMP -> Lkb1
  Med -> Smox
  bsk -> foxo (phosphorylation)
  nmo -| foxo (phosphorylation)
  117217269 [INS] -> InR-2/117207938 [INSR]
  InR-2/117207938 [INSR] -> chico
  chico -> Pi3K92E/Pi3K21B
  Pi3K92E/Pi3K21B -> Phosphatidylinositol-3,4,5-trisphosphate
  Phosphatidylinositol-3,4,5-trisphosphate -> Pdk1
  Pdk1 -> IKKbeta; Akt (phosphorylation)
  Akt -> IKKbeta (phosphorylation)
  Akt -| foxo (phosphorylation)
  IKKbeta -| foxo (phosphorylation)
  IKKbeta -| Pten
  Pten -| Phosphatidylinositol-3,4,5-trisphosphate (dephosphorylation)
  homer -> Pi3K92E/Pi3K21B (indirect effect)
  117204493 [CSNK1E] -> foxo (phosphorylation)
  117216780 [P38] -> foxo (phosphorylation)
  117208862 [CDK2] -| foxo (phosphorylation)
  Art1 -> foxo (methylation)
  Usp7 -| foxo
  foxo => CycB3/117216721 [CCNB1]/117209835 [CCNB3]; CycD; CycG; 117206495 [CDKN1B]; polo/SAK/117211044 [PLK2]; 117212615 [GADD45]; BNIP3; Atg12; Atg8a; Cat; Sod2; tefu; 117212543 [pckA]; 117207780 [FBXO25_32]
  Egfr -> drk
  drk -> Sos
  Sos -> Ras85D
  Ras85D -> Raf
  Raf -> Dsor1 (phosphorylation)
  Dsor1 -> rl (phosphorylation)
  rl -| foxo (phosphorylation)

Genes
  Pi3K92E (117213983): phosphatidylinositol 4,5-bisphosphate 3-kinase catalytic subunit delta isoform [K00922; EC 2.7.1.153]
  Pten (117210693): phosphatidylinositol 3,4,5-trisphosphate 3-phosphatase and dual-specificity protein phosphatase PTEN isoform X1 [K01110; EC 3.1.3.16, 3.1.3.48, 3.1.3.67]
  117212543: phosphoenolpyruvate carboxykinase [GTP]-like [K01596; EC 4.1.1.32]
  117208862: cyclin-dependent kinase 2-like [K02206; EC 2.7.11.22]
  Pi3K21B (117209300): uncharacterized protein LOC117209300 isoform X1 [K02649]
  Sos (117210013): protein son of sevenless isoform X1 [K03099]
  Cat (117214735): catalase isoform X1 [K03781; EC 1.11.1.6]
  Skp2 (117206349): S-phase kinase-associated protein 2 isoform X1 [K03875]
  Egfr (117214759): epidermal growth factor receptor isoform X1 [K04361; EC 2.7.10.1]
  drk (117217251): protein enhancer of sevenless 2B [K04364]
  Raf (117205908): raf homolog serine/threonine-protein kinase Raf [K04365; EC 2.7.11.1]
  Dsor1 (117213930): dual specificity mitogen-activated protein kinase kinase dSOR1 [K04368; EC 2.7.12.2]
  rl (117205996): mitogen-activated protein kinase 1 [K04371; EC 2.7.11.24]
  117212615: uncharacterized protein LOC117212615 isoform X1 [K04402]
  bsk (117210694): stress-activated protein kinase JNK isoform X1 [K04440; EC 2.7.11.24]
  117216780: mitogen-activated protein kinase p38b-like isoform X1 [K04441; EC 2.7.11.24]
  Akt (117211499): RAC serine/threonine-protein kinase [K04456; EC 2.7.11.1]
  nmo (117206165): serine/threonine-protein kinase NLK isoform X1 [K04468; EC 2.7.11.24]
  117212205: histone acetyltransferase p300 isoform X1 [K04498; EC 2.3.1.48]
  Med (117209776): mothers against decapentaplegic homolog 4 isoform X1 [K04501]
  117217269: insulin [K04526]
  InR-2 (117206482): insulin-like peptide receptor [K04527; EC 2.7.10.1]
  117207938: insulin-like peptide receptor isoform X1 [K04527; EC 2.7.10.1]
  Sod2 (117212997): superoxide dismutase [Mn], mitochondrial [K04564; EC 1.15.1.1]
  babo (117216227): TGF-beta receptor type-1 isoform X1 [K04674; EC 2.7.11.30]
  tefu (117211442): serine-protein kinase ATM isoform X1 [K04728; EC 2.7.11.1]
  117210582: insulin-like growth factor 1 [K05459]
  117216721: uncharacterized protein LOC117216721 [K05868]
  Pdk1 (117204525): 3-phosphoinositide-dependent protein kinase 1 isoform X1 [K06276; EC 2.7.11.1]
  117206495: cyclin-dependent kinase inhibitor 1B [K06624]
  polo (117212722): serine/threonine-protein kinase polo [K06631; EC 2.7.11.21]
  AMPKalpha (117217265): 5'-AMP-activated protein kinase catalytic subunit alpha-2 [K07198; EC 2.7.11.31]
  alc (117212292): 5'-AMP-activated protein kinase, regulatory beta subunit [K07199]
  SNF4Agamma (117216217): serine-rich adhesin for platelets [K07200]
  IKKbeta (117210395): inhibitor of nuclear factor kappa-B kinase subunit beta-like [K07209; EC 2.7.11.10]
  Lkb1 (117210126): serine/threonine-protein kinase STK11 isoform X1 [K07298; EC 2.7.11.1]
  Ras85D (117208409): ras-like protein 1 [K07827]
  Atg12 (117209972): autophagy protein 12-like [K08336]
  Atg8a (117205019): gamma-aminobutyric acid receptor-associated protein [K08341]
  117211044: serine/threonine-protein kinase PLK1-like isoform X1 [K08861; EC 2.7.11.21]
  SAK (117206619): serine/threonine-protein kinase PLK4 isoform X1 [K08863; EC 2.7.11.21]
  117204493: casein kinase I-like isoform X1 [K08960; EC 2.7.11.1]
  117204204: forkhead box protein G [K09385]
  foxo (117212934): forkhead box protein O3 [K09408]
  CycG (117211165): cyclin G2 [K10146]
  CycD (117210569): G1/S-specific cyclin-D2 [K10151]
  117207780: F-box only protein 32 [K10305]
  Sirt1 (117204036): NAD-dependent protein deacetylase sirtuin-1 [K11411; EC 2.3.1.286]
  Art1 (117205351): protein arginine N-methyltransferase 1 isoform X1 [K11434; EC 2.1.1.319]
  Usp7 (117214508): ubiquitin carboxyl-terminal hydrolase 7 isoform X1 [K11838; EC 3.4.19.12]
  homer (117210374): homer [K15010]
  BNIP3 (117210550): BCL2/adenovirus E1B 19 kDa protein-interacting protein 3 [K15464]
  chico (117213506): insulin receptor substrate 1 [K16172]
  117209835: uncharacterized protein LOC117209835 [K21771]
  CycB3 (117212987): LOW QUALITY PROTEIN: G2/mitotic-specific cyclin-B3-like [K21771]
  Smox (117207689): mothers against decapentaplegic homolog 3 [K23605]

This pathway is FoxO signaling pathway - Bombus bifarius (two-form bumblebee).
KEGG pathway bbif04068
Class: Environmental Information Processing > Signal transduction

The forkhead box O (FOXO) family of transcription factors regulates the expression of genes in cellular physiological events including apoptosis, cell-cycle control, glucose metabolism, oxidative stress resistance, and longevity. A central regulatory mechanism of FOXO proteins is phosphorylation by the serine-threonine kinase Akt/protein kinase B (Akt/PKB), downstream of phosphatidylinositol 3-kinase (PI3K), in response to insulin or several growth factors. Phosphorylation at three conserved residues results in the export of FOXO proteins from the nucleus to the cytoplasm, thereby decreasing expression of FOXO target genes. In contrast, the stress-activated c-Jun N-terminal kinase (JNK) and the energy sensing AMP-activated protein kinase (AMPK), upon oxidative and nutrient stress stimuli phosphorylate and activate FoxOs. Aside from PKB, JNK and AMPK, FOXOs are regulated by multiple players through several post-translational modifications, including phosphorylation, but also acetylation, methylation and ubiquitylation.
